A KEGG organism pathway
Organism: Lysobacter antibioticus ATCC 29479 (Prokaryotes > Bacteria > other Gammaproteobacteria > Lysobacter)
Genes are placed on KEGG's reference pathway by orthology. The organism may not use every step.

## Reactions
Phosphatidylcholine <=> Arachidonate. Phosphatidylcholine + H2O <=> 1-Acyl-sn-glycero-3-phosphocholine + Arachidonate (R01317, EC 3.1.1.4). Catalysed by phospholipase A1/A2: GLA29479_1659.
Leukotriene A4 => Leukotriene B4. Leukotriene A4 + H2O <=> Leukotriene B4 (R03057, EC 3.3.2.6). Catalysed by leukotriene-A4 hydrolase: GLA29479_4937.

The pathway described above: Arachidonic acid metabolism - Lysobacter antibioticus ATCC 29479
KEGG pathway laq00590
Class: Metabolism > Lipid metabolism
